Chorismate biosynthesis in Halopseudomonas yangmingensis

Class: Metabolic intermediate biosynthesis. Proteins placed by automatic annotation (unreviewed entries).

Sub-pathway: chorismate from D-erythrose 4-phosphate and phosphoenolpyruvate
Step 1 of 7: 3-deoxy-7-phosphoheptulonate synthase (EC 2.5.1.54). Genes: SAMN05216217_1042 (A0A1I4Q8H9), SAMN05216217_106128 (A0A1I4RC16)
  D-erythrose 4-phosphate + phosphoenolpyruvate + H2O = 7-phospho-2-dehydro-3-deoxy-D-arabino-heptonate + phosphate [RHEA:14717]
Step 2 of 7: 3-dehydroquinate synthase (EC 4.2.3.4). Genes: aroB (SAMN05216217_102270, A0A1I4PEN2)
  7-phospho-2-dehydro-3-deoxy-D-arabino-heptonate = 3-dehydroquinate + phosphate [RHEA:21968]
Step 3 of 7: 3-dehydroquinate dehydratase (EC 4.2.1.10). Genes: aroQ (SAMN05216217_101186, A0A1I4NAX6)
  3-dehydroquinate = 3-dehydroshikimate + H2O [RHEA:21096]
Step 4 of 7: shikimate dehydrogenase (NADP(+)) (EC 1.1.1.25). Genes: aroE (SAMN05216217_105154, A0A1I4R1U6)
  shikimate + NADP(+) = 3-dehydroshikimate + NADPH + H(+) [RHEA:17737]
Step 5 of 7: shikimate kinase (EC 2.7.1.71). Genes: aroK (SAMN05216217_102271, A0A1I4PEQ4)
  shikimate + ATP = 3-phosphoshikimate + ADP + H(+) [RHEA:13121]
Step 6 of 7: 3-phosphoshikimate 1-carboxyvinyltransferase (EC 2.5.1.19). Genes: aroA (SAMN05216217_10932, A0A1I4S6S4)
  3-phosphoshikimate + phosphoenolpyruvate = 5-O-(1-carboxyvinyl)-3-phosphoshikimate + phosphate [RHEA:21256]
Step 7 of 7: chorismate synthase (EC 4.2.3.5). Genes: aroC (SAMN05216217_11235, A0A1I4SZT4)
  5-O-(1-carboxyvinyl)-3-phosphoshikimate = chorismate + phosphate [RHEA:21020]
